IMP biosynthesis via salvage pathway in Moraxella catarrhalis

Class: Purine metabolism. Proteins placed by automatic annotation (unreviewed entries).

Sub-pathway: IMP from hypoxanthine
Step 1 of 1: hypoxanthine phosphoribosyltransferase (EC 2.4.2.8). Genes: AO384_0063 (A0A198UQC9)
  GMP + diphosphate = guanine + 5-phospho-alpha-D-ribose 1-diphosphate [RHEA:25424]
  IMP + diphosphate = hypoxanthine + 5-phospho-alpha-D-ribose 1-diphosphate [RHEA:17973]
